Organism: Dioscorea dumetorum
Source: MapMan bin assignment (PLAZA 5.0)

Large subunit (1):
DDU739G0058

Small subunit (1):
DDU469G0037

MapMan bin: Amino acid metabolism > biosynthesis > pyruvate family > pyruvate-derived amino acids > leucine > isopropylmalate isomerase heterodimer
Identifier: 4.1.3.2.5.2
Parent bin: Amino acid metabolism > biosynthesis > pyruvate family > pyruvate-derived amino acids > leucine
Child terms with annotated genes: Amino acid metabolism > biosynthesis > pyruvate family > pyruvate-derived amino acids > leucine > isopropylmalate isomerase heterodimer > large subunit (1); Amino acid metabolism > biosynthesis > pyruvate family > pyruvate-derived amino acids > leucine > isopropylmalate isomerase heterodimer > small subunit (1)
